AMP biosynthesis via salvage pathway in Halobacillus mangrovi

Class: Purine metabolism. Proteins placed by automatic annotation (unreviewed entries).

Sub-pathway: AMP from ADP
Step 1 of 1: adenylate kinase (EC 2.7.4.3). Genes: adk (HM131_00325, A0A1W5ZQ14)
  AMP + ATP = 2 ADP [RHEA:12973]

Sub-pathway: AMP from adenine
Step 1 of 1: adenine phosphoribosyltransferase (EC 2.4.2.7). Genes: apt (HM131_08940, A0A1W5ZUI6)
  AMP + diphosphate = 5-phospho-alpha-D-ribose 1-diphosphate + adenine [RHEA:16609]
